A KEGG organism pathway
Organism: Salipiger abyssi (Prokaryotes > Bacteria > Alphaproteobacteria > Salipiger)
Genes are placed on KEGG's reference pathway by orthology. The organism may not use every step.

Reaction sequence 1:
1. L-Leucine <=> 4-Methyl-2-oxopentanoate. L-Leucine + 2-Oxoglutarate <=> 4-Methyl-2-oxopentanoate + L-Glutamate (R01090, EC 2.6.1.42). Catalysed by branched-chain amino acid aminotransferase: Ga0080574_TMP1658, Ga0080574_TMP2278, Ga0080574_TMP3117.
2. 4-Methyl-2-oxopentanoate + Enzyme N6-(lipoyl)lysine => [Dihydrolipoyllysine-residue (2-methylpropanoyl)transferase] S-(3-methylbutanoyl)dihydrolipoyllysine. 4-Methyl-2-oxopentanoate + Thiamin diphosphate <=> 3-Methyl-1-hydroxybutyl-ThPP + CO2 (R07601, EC 1.2.4.4). Catalysed by 2-oxoisovalerate dehydrogenase E1 component subunit alpha: Ga0080574_TMP830; 2-oxoisovalerate dehydrogenase E1 component subunit beta: Ga0080574_TMP829; 2-oxoisovalerate dehydrogenase E1 component: Ga0080574_TMP141. Then: 3-Methyl-1-hydroxybutyl-ThPP + Enzyme N6-(lipoyl)lysine <=> [Dihydrolipoyllysine-residue (2-methylpropanoyl)transferase] S-(3-methylbutanoyl)dihydrolipoyllysine + Thiamin diphosphate (R07602, EC 1.2.4.4). Catalysed by 2-oxoisovalerate dehydrogenase E1 component subunit alpha: Ga0080574_TMP830; 2-oxoisovalerate dehydrogenase E1 component subunit beta: Ga0080574_TMP829; 2-oxoisovalerate dehydrogenase E1 component: Ga0080574_TMP141.
3. [Dihydrolipoyllysine-residue (2-methylpropanoyl)transferase] S-(3-methylbutanoyl)dihydrolipoyllysine => 3-Methylbutanoyl-CoA + Enzyme N6-(dihydrolipoyl)lysine. 3-Methylbutanoyl-CoA + Enzyme N6-(dihydrolipoyl)lysine <=> CoA + [Dihydrolipoyllysine-residue (2-methylpropanoyl)transferase] S-(3-methylbutanoyl)dihydrolipoyllysine (R04097, EC 2.3.1.168). Catalysed by 2-oxoisovalerate dehydrogenase E2 component (dihydrolipoyl transacylase): Ga0080574_TMP827.
4. Enzyme N6-(dihydrolipoyl)lysine => Enzyme N6-(lipoyl)lysine. Enzyme N6-(dihydrolipoyl)lysine + NAD+ <=> Enzyme N6-(lipoyl)lysine + NADH + H+ (R07618, EC 1.8.1.4). Catalysed by dihydrolipoyl dehydrogenase: Ga0080574_TMP1013, Ga0080574_TMP2413, Ga0080574_TMP3129, Ga0080574_TMP826.
5. From the product of step 3: 3-Methylbutanoyl-CoA => 3-Methylcrotonyl-CoA. 3-Methylbutanoyl-CoA + FAD <=> 3-Methylcrotonyl-CoA + FADH2 (R04095, EC 1.3.8.4, 1.3.8.7). Catalysed by acyl-CoA dehydrogenase: Ga0080574_TMP5051, Ga0080574_TMP511; isovaleryl-CoA dehydrogenase: Ga0080574_TMP4581.
6. 3-Methylcrotonyl-CoA => 3-Methylglutaconyl-CoA. ATP + 3-Methylcrotonyl-CoA + HCO3- <=> ADP + Orthophosphate + 3-Methylglutaconyl-CoA (R04138, EC 6.4.1.4). Catalysed by 3-methylcrotonyl-CoA carboxylase alpha subunit: Ga0080574_TMP4576; 3-methylcrotonyl-CoA carboxylase beta subunit: Ga0080574_TMP4578.
7. 3-Methylglutaconyl-CoA <=> (S)-3-Hydroxy-3-methylglutaryl-CoA. (S)-3-Hydroxy-3-methylglutaryl-CoA <=> 3-Methylglutaconyl-CoA + H2O (R02085, EC 4.2.1.18). Catalysed by methylglutaconyl-CoA hydratase: Ga0080574_TMP4573.
8. (S)-3-Hydroxy-3-methylglutaryl-CoA => Acetoacetate. (S)-3-Hydroxy-3-methylglutaryl-CoA <=> Acetyl-CoA + Acetoacetate (R01360, EC 4.1.3.4). Catalysed by hydroxymethylglutaryl-CoA lyase: Ga0080574_TMP4574.

Reaction sequence 2:
1. Propanoyl-CoA => (S)-Methylmalonyl-CoA. ATP + Propanoyl-CoA + HCO3- <=> ADP + Orthophosphate + (S)-Methylmalonyl-CoA (R01859, EC 6.4.1.3). Catalysed by propionyl-CoA carboxylase alpha subunit: Ga0080574_TMP1342; propionyl-CoA carboxylase beta subunit: Ga0080574_TMP1348.
2. (S)-Methylmalonyl-CoA <=> (R)-Methylmalonyl-CoA. (R)-Methylmalonyl-CoA <=> (S)-Methylmalonyl-CoA (R02765, EC 5.1.99.1). Catalysed by methylmalonyl-CoA/ethylmalonyl-CoA epimerase: methylmalonyl-CoA epimerase (Ga0080574_TMP2079).
3. (R)-Methylmalonyl-CoA <=> Succinyl-CoA (R00833, EC 5.4.99.2). Catalysed by methylmalonyl-CoA mutase: Ga0080574_TMP1339.

Further reactions:
  3-Methyl-2-oxobutanoic acid + Thiamin diphosphate => 2-Methyl-1-hydroxypropyl-ThPP. 3-Methyl-2-oxobutanoic acid + Thiamin diphosphate <=> 2-Methyl-1-hydroxypropyl-ThPP + CO2 (R07599, EC 1.2.4.4). Catalysed by 2-oxoisovalerate dehydrogenase E1 component subunit alpha: Ga0080574_TMP830; 2-oxoisovalerate dehydrogenase E1 component subunit beta: Ga0080574_TMP829; 2-oxoisovalerate dehydrogenase E1 component: Ga0080574_TMP141.
  2-Methyl-1-hydroxypropyl-ThPP + Enzyme N6-(lipoyl)lysine <=> [Dihydrolipoyllysine-residue (2-methylpropanoyl)transferase] S-(2-methylpropanoyl)dihydrolipoyllysine + Thiamin diphosphate (R07600, EC 1.2.4.4). Catalysed by 2-oxoisovalerate dehydrogenase E1 component subunit alpha: Ga0080574_TMP830; 2-oxoisovalerate dehydrogenase E1 component subunit beta: Ga0080574_TMP829; 2-oxoisovalerate dehydrogenase E1 component: Ga0080574_TMP141.
  (S)-3-Methyl-2-oxopentanoic acid + Thiamin diphosphate => 2-Methyl-1-hydroxybutyl-ThPP. (S)-3-Methyl-2-oxopentanoic acid + Thiamin diphosphate <=> 2-Methyl-1-hydroxybutyl-ThPP + CO2 (R07603, EC 1.2.4.4). Catalysed by 2-oxoisovalerate dehydrogenase E1 component subunit alpha: Ga0080574_TMP830; 2-oxoisovalerate dehydrogenase E1 component subunit beta: Ga0080574_TMP829; 2-oxoisovalerate dehydrogenase E1 component: Ga0080574_TMP141.
  Enzyme N6-(lipoyl)lysine + 2-Methyl-1-hydroxybutyl-ThPP => [Dihydrolipoyllysine-residue (2-methylpropanoyl)transferase] S-(2-methylbutanoyl)dihydrolipoyllysine + Thiamin diphosphate. 2-Methyl-1-hydroxybutyl-ThPP + Enzyme N6-(lipoyl)lysine <=> [Dihydrolipoyllysine-residue (2-methylpropanoyl)transferase] S-(2-methylbutanoyl)dihydrolipoyllysine + Thiamin diphosphate (R07604, EC 1.2.4.4). Catalysed by 2-oxoisovalerate dehydrogenase E1 component subunit alpha: Ga0080574_TMP830; 2-oxoisovalerate dehydrogenase E1 component subunit beta: Ga0080574_TMP829; 2-oxoisovalerate dehydrogenase E1 component: Ga0080574_TMP141.
  [Dihydrolipoyllysine-residue (2-methylpropanoyl)transferase] S-(2-methylbutanoyl)dihydrolipoyllysine => (S)-2-Methylbutanoyl-CoA + Enzyme N6-(dihydrolipoyl)lysine. (S)-2-Methylbutanoyl-CoA + Enzyme N6-(dihydrolipoyl)lysine <=> CoA + [Dihydrolipoyllysine-residue (2-methylpropanoyl)transferase] S-(2-methylbutanoyl)dihydrolipoyllysine (R03174, EC 2.3.1.168). Catalysed by 2-oxoisovalerate dehydrogenase E2 component (dihydrolipoyl transacylase): Ga0080574_TMP827.
  (S)-2-Methylbutanoyl-CoA => 2-Methylbut-2-enoyl-CoA. (S)-2-Methylbutanoyl-CoA + Acceptor <=> 2-Methylbut-2-enoyl-CoA + Reduced acceptor (R03172, EC 1.3.8.7). Catalysed by acyl-CoA dehydrogenase: Ga0080574_TMP5051, Ga0080574_TMP511.
  2-Methylbut-2-enoyl-CoA => (2S,3S)-3-Hydroxy-2-methylbutanoyl-CoA. (2S,3S)-3-Hydroxy-2-methylbutanoyl-CoA <=> 2-Methylbut-2-enoyl-CoA + H2O (R04204, EC 4.2.1.17). Catalysed by 3-hydroxyacyl-CoA dehydrogenase / enoyl-CoA hydratase / 3-hydroxybutyryl-CoA epimerase: Ga0080574_TMP3734.
  (2S,3S)-3-Hydroxy-2-methylbutanoyl-CoA <=> 2-Methylacetoacetyl-CoA. (2S,3S)-3-Hydroxy-2-methylbutanoyl-CoA + NAD+ <=> 2-Methylacetoacetyl-CoA + NADH + H+ (R04203, EC 1.1.1.35). Catalysed by 3-hydroxyacyl-CoA dehydrogenase / enoyl-CoA hydratase / 3-hydroxybutyryl-CoA epimerase: Ga0080574_TMP3734.
  2-Methylacetoacetyl-CoA => Propanoyl-CoA + Acetyl-CoA. Propanoyl-CoA + Acetyl-CoA <=> CoA + 2-Methylacetoacetyl-CoA (R00927, EC 2.3.1.16). Catalysed by acetyl-CoA acyltransferase: Ga0080574_TMP524.
  Acetyl-CoA <=> Acetoacetyl-CoA. 2 Acetyl-CoA <=> CoA + Acetoacetyl-CoA (R00238, EC 2.3.1.16, 2.3.1.9). Catalysed by acetyl-CoA C-acetyltransferase: Ga0080574_TMP524, Ga0080574_TMP1240, Ga0080574_TMP1915, Ga0080574_TMP2746, Ga0080574_TMP2862, Ga0080574_TMP2890, Ga0080574_TMP363, Ga0080574_TMP3735, Ga0080574_TMP472, Ga0080574_TMP833.
  [Dihydrolipoyllysine-residue (2-methylpropanoyl)transferase] S-(2-methylpropanoyl)dihydrolipoyllysine => 2-Methylpropanoyl-CoA + Enzyme N6-(dihydrolipoyl)lysine. 2-Methylpropanoyl-CoA + Enzyme N6-(dihydrolipoyl)lysine <=> CoA + [Dihydrolipoyllysine-residue (2-methylpropanoyl)transferase] S-(2-methylpropanoyl)dihydrolipoyllysine (R02662, EC 2.3.1.168). Catalysed by 2-oxoisovalerate dehydrogenase E2 component (dihydrolipoyl transacylase): Ga0080574_TMP827.
  2-Methylpropanoyl-CoA => 2-Methylprop-2-enoyl-CoA. 2-Methylpropanoyl-CoA + Acceptor <=> 2-Methylprop-2-enoyl-CoA + Reduced acceptor (R02661, EC 1.3.8.7). Catalysed by acyl-CoA dehydrogenase: Ga0080574_TMP5051, Ga0080574_TMP511.
  2-Methylprop-2-enoyl-CoA => (S)-3-Hydroxyisobutyryl-CoA. 2-Methylprop-2-enoyl-CoA + H2O <=> (S)-3-Hydroxyisobutyryl-CoA (R04224, EC 4.2.1.17). Catalysed by 3-hydroxyacyl-CoA dehydrogenase / enoyl-CoA hydratase / 3-hydroxybutyryl-CoA epimerase: Ga0080574_TMP3734.
  (S)-3-Hydroxyisobutyrate <=> (S)-Methylmalonate semialdehyde. (S)-3-Hydroxyisobutyrate + NAD+ <=> (S)-Methylmalonate semialdehyde + NADH + H+ (R05066, EC 1.1.1.31). Catalysed by 3-hydroxyisobutyrate dehydrogenase: Ga0080574_TMP4063, Ga0080574_TMP5005, Ga0080574_TMP5006, Ga0080574_TMP5134.
  (S)-Methylmalonate semialdehyde => Methylmalonate. (S)-Methylmalonate semialdehyde + NAD+ + H2O <=> Methylmalonate + NADH + H+ (R03869, EC 1.2.1.3). Catalysed by aldehyde dehydrogenase (NAD+): Ga0080574_TMP1244, Ga0080574_TMP2900, Ga0080574_TMP2929, Ga0080574_TMP460, Ga0080574_TMP4962, Ga0080574_TMP4994.
  3-Methylcrotonyl-CoA <=> 3-Hydroxyisovaleryl-CoA. 3-Hydroxyisovaleryl-CoA <=> 3-Methylcrotonyl-CoA + H2O (R04137, EC 4.2.1.17). Catalysed by 3-hydroxyacyl-CoA dehydrogenase / enoyl-CoA hydratase / 3-hydroxybutyryl-CoA epimerase: Ga0080574_TMP3734.
  L-Valine <=> 3-Methyl-2-oxobutanoic acid. L-Valine + 2-Oxoglutarate <=> 3-Methyl-2-oxobutanoic acid + L-Glutamate (R01214, EC 2.6.1.42). Catalysed by branched-chain amino acid aminotransferase: Ga0080574_TMP1658, Ga0080574_TMP2278, Ga0080574_TMP3117.
  2-Methyl-3-oxopropanoate => Propanoyl-CoA. 2-Methyl-3-oxopropanoate + CoA + NAD+ <=> Propanoyl-CoA + CO2 + NADH + H+ (R00922, EC 1.2.1.27). Catalysed by malonate-semialdehyde dehydrogenase (acetylating) / methylmalonate-semialdehyde dehydrogenase: Ga0080574_TMP4072.
  L-Isoleucine <=> (S)-3-Methyl-2-oxopentanoic acid. L-Isoleucine + 2-Oxoglutarate <=> (S)-3-Methyl-2-oxopentanoic acid + L-Glutamate (R02199, EC 2.6.1.42). Catalysed by branched-chain amino acid aminotransferase: Ga0080574_TMP1658, Ga0080574_TMP2278, Ga0080574_TMP3117.

Other genes on the map:
  Ga0080574_TMP1217: 3-oxoacid CoA-transferase subunit
  Ga0080574_TMP1216: 3-oxoacid CoA-transferase subunit
  Ga0080574_TMP4045: 3-hydroxyisobutyrate dehydrogenase

Name of this pathway: Valine, leucine and isoleucine degradation - Salipiger abyssi
KEGG pathway paby00280
Class: Metabolism > Amino acid metabolism

Modules complete in this genome:
  Leucine degradation, leucine => acetoacetate + acetyl-CoA (M00036)
  Propanoyl-CoA metabolism, propanoyl-CoA => succinyl-CoA (M00741)
